Organism: Oryza rufipogon
Source: PlantRegMap (part 4 of 8)
Method: promoter scan with the factor's binding motif, no further support

Genes with the motif in their promoter, continued:
ORUFI04G03050, ORUFI04G03070, ORUFI04G03170, ORUFI04G03200, ORUFI04G03210, ORUFI04G03230, ORUFI04G03260, ORUFI04G03290, ORUFI04G03300, ORUFI04G03310, ORUFI04G03320, ORUFI04G03350, ORUFI04G03390, ORUFI04G03400, ORUFI04G03410, ORUFI04G03430, ORUFI04G03440, ORUFI04G03460, ORUFI04G03500, ORUFI04G03600, ORUFI04G03610, ORUFI04G03630, ORUFI04G03660, ORUFI04G03720, ORUFI04G03730,
ORUFI04G03740, ORUFI04G03780, ORUFI04G03790, ORUFI04G03860, ORUFI04G03890, ORUFI04G03960, ORUFI04G03970, ORUFI04G03980, ORUFI04G04020, ORUFI04G04030, ORUFI04G04070, ORUFI04G04090, ORUFI04G04130, ORUFI04G04160, ORUFI04G04170, ORUFI04G04230, ORUFI04G04310, ORUFI04G04330, ORUFI04G04340, ORUFI04G04360, ORUFI04G04370, ORUFI04G04390, ORUFI04G04440, ORUFI04G04450, ORUFI04G04480,
ORUFI04G04490, ORUFI04G04560, ORUFI04G04570, ORUFI04G04580, ORUFI04G04600, ORUFI04G04640, ORUFI04G04720, ORUFI04G04730, ORUFI04G04810, ORUFI04G04820, ORUFI04G04840, ORUFI04G04860, ORUFI04G04890, ORUFI04G04900, ORUFI04G04910, ORUFI04G04940, ORUFI04G04950, ORUFI04G05000, ORUFI04G05010, ORUFI04G05060, ORUFI04G05090, ORUFI04G05100, ORUFI04G05110, ORUFI04G05250, ORUFI04G05270,
ORUFI04G05290, ORUFI04G05310, ORUFI04G05320, ORUFI04G05380, ORUFI04G05400, ORUFI04G05410, ORUFI04G05460, ORUFI04G05480, ORUFI04G05490, ORUFI04G05530, ORUFI04G05570, ORUFI04G05630, ORUFI04G05660, ORUFI04G05740, ORUFI04G05750, ORUFI04G05760, ORUFI04G05770, ORUFI04G05780, ORUFI04G05800, ORUFI04G05890, ORUFI04G05930, ORUFI04G05940, ORUFI04G05950, ORUFI04G05960, ORUFI04G05970,
ORUFI04G06060, ORUFI04G06070, ORUFI04G06100, ORUFI04G06110, ORUFI04G06120, ORUFI04G06130, ORUFI04G06140, ORUFI04G06150, ORUFI04G06160, ORUFI04G06170, ORUFI04G06220, ORUFI04G06270, ORUFI04G06280, ORUFI04G06310, ORUFI04G06340, ORUFI04G06360, ORUFI04G06380, ORUFI04G06410, ORUFI04G06430, ORUFI04G06510, ORUFI04G06540, ORUFI04G06560, ORUFI04G06620, ORUFI04G06630, ORUFI04G06640,
ORUFI04G06650, ORUFI04G06660, ORUFI04G06670, ORUFI04G06680, ORUFI04G06700, ORUFI04G06710, ORUFI04G06790, ORUFI04G06830, ORUFI04G06840, ORUFI04G06880, ORUFI04G06890, ORUFI04G06910, ORUFI04G06920, ORUFI04G06970, ORUFI04G06990, ORUFI04G07010, ORUFI04G07040, ORUFI04G07050, ORUFI04G07070, ORUFI04G07080, ORUFI04G07130, ORUFI04G07140, ORUFI04G07160, ORUFI04G07200, ORUFI04G07210,
ORUFI04G07220, ORUFI04G07260, ORUFI04G07330, ORUFI04G07370, ORUFI04G07390, ORUFI04G07400, ORUFI04G07450, ORUFI04G07460, ORUFI04G07480, ORUFI04G07490, ORUFI04G07520, ORUFI04G07550, ORUFI04G07600, ORUFI04G07630, ORUFI04G07690, ORUFI04G07740, ORUFI04G07810, ORUFI04G07820, ORUFI04G07880, ORUFI04G07890, ORUFI04G07900, ORUFI04G07920, ORUFI04G07950, ORUFI04G07980, ORUFI04G07990,
ORUFI04G08010, ORUFI04G08020, ORUFI04G08030, ORUFI04G08070, ORUFI04G08110, ORUFI04G08120, ORUFI04G08130, ORUFI04G08140, ORUFI04G08150, ORUFI04G08160, ORUFI04G08190, ORUFI04G08200, ORUFI04G08220, ORUFI04G08230, ORUFI04G08240, ORUFI04G08290, ORUFI04G08300, ORUFI04G08340, ORUFI04G08350, ORUFI04G08380, ORUFI04G08430, ORUFI04G08440, ORUFI04G08470, ORUFI04G08510, ORUFI04G08520,
ORUFI04G08570, ORUFI04G08580, ORUFI04G08600, ORUFI04G08640, ORUFI04G08660, ORUFI04G08680, ORUFI04G08690, ORUFI04G08720, ORUFI04G08740, ORUFI04G08770, ORUFI04G08830, ORUFI04G08880, ORUFI04G08900, ORUFI04G08910, ORUFI04G08940, ORUFI04G08970, ORUFI04G08980, ORUFI04G08990, ORUFI04G09000, ORUFI04G09080, ORUFI04G09120, ORUFI04G09150, ORUFI04G09190, ORUFI04G09230, ORUFI04G09260,
ORUFI04G09290, ORUFI04G09310, ORUFI04G09330, ORUFI04G09390, ORUFI04G09400, ORUFI04G09410, ORUFI04G09420, ORUFI04G09430, ORUFI04G09440, ORUFI04G09450, ORUFI04G09510, ORUFI04G09540, ORUFI04G09570, ORUFI04G09580, ORUFI04G09590, ORUFI04G09600, ORUFI04G09660, ORUFI04G09670, ORUFI04G09690, ORUFI04G09730, ORUFI04G09740, ORUFI04G09750, ORUFI04G09760, ORUFI04G09770, ORUFI04G09780,
ORUFI04G09790, ORUFI04G09800, ORUFI04G09830, ORUFI04G09870, ORUFI04G09890, ORUFI04G09900, ORUFI04G09940, ORUFI04G09950, ORUFI04G09970, ORUFI04G09980, ORUFI04G09990, ORUFI04G10010, ORUFI04G10040, ORUFI04G10060, ORUFI04G10070, ORUFI04G10080, ORUFI04G10110, ORUFI04G10140, ORUFI04G10150, ORUFI04G10290, ORUFI04G10330, ORUFI04G10480, ORUFI04G10540, ORUFI04G10560, ORUFI04G10570,
ORUFI04G10580, ORUFI04G10650, ORUFI04G10690, ORUFI04G10720, ORUFI04G10730, ORUFI04G10750, ORUFI04G10770, ORUFI04G10780, ORUFI04G10810, ORUFI04G10830, ORUFI04G10850, ORUFI04G10940, ORUFI04G10950, ORUFI04G10980, ORUFI04G11020, ORUFI04G11030, ORUFI04G11100, ORUFI04G11120, ORUFI04G11130, ORUFI04G11140, ORUFI04G11180, ORUFI04G11190, ORUFI04G11200, ORUFI04G11250, ORUFI04G11260,
ORUFI04G11290, ORUFI04G11300, ORUFI04G11320, ORUFI04G11330, ORUFI04G11350, ORUFI04G11360, ORUFI04G11380, ORUFI04G11440, ORUFI04G11450, ORUFI04G11460, ORUFI04G11490, ORUFI04G11520, ORUFI04G11540, ORUFI04G11580, ORUFI04G11600, ORUFI04G11620, ORUFI04G11640, ORUFI04G11660, ORUFI04G11680, ORUFI04G11710, ORUFI04G11730, ORUFI04G11740, ORUFI04G11800, ORUFI04G11820, ORUFI04G11840,
ORUFI04G11850, ORUFI04G11870, ORUFI04G11910, ORUFI04G11940, ORUFI04G11950, ORUFI04G11960, ORUFI04G11980, ORUFI04G11990, ORUFI04G12010, ORUFI04G12030, ORUFI04G12100, ORUFI04G12150, ORUFI04G12200, ORUFI04G12210, ORUFI04G12220, ORUFI04G12240, ORUFI04G12310, ORUFI04G12370, ORUFI04G12410, ORUFI04G12450, ORUFI04G12470, ORUFI04G12490, ORUFI04G12520, ORUFI04G12530, ORUFI04G12540,
ORUFI04G12560, ORUFI04G12630, ORUFI04G12650, ORUFI04G12680, ORUFI04G12690, ORUFI04G12710, ORUFI04G12720, ORUFI04G12730, ORUFI04G12740, ORUFI04G12750, ORUFI04G12810, ORUFI04G12840, ORUFI04G12860, ORUFI04G12880, ORUFI04G12890, ORUFI04G12920, ORUFI04G12930, ORUFI04G13030, ORUFI04G13070, ORUFI04G13110, ORUFI04G13120, ORUFI04G13150, ORUFI04G13160, ORUFI04G13180, ORUFI04G13190,
ORUFI04G13250, ORUFI04G13270, ORUFI04G13300, ORUFI04G13310, ORUFI04G13340, ORUFI04G13350, ORUFI04G13360, ORUFI04G13380, ORUFI04G13390, ORUFI04G13400, ORUFI04G13420, ORUFI04G13490, ORUFI04G13500, ORUFI04G13510, ORUFI04G13520, ORUFI04G13530, ORUFI04G13540, ORUFI04G13560, ORUFI04G13570, ORUFI04G13640, ORUFI04G13650, ORUFI04G13670, ORUFI04G13710, ORUFI04G13730, ORUFI04G13750,
ORUFI04G13770, ORUFI04G13780, ORUFI04G13790, ORUFI04G13800, ORUFI04G13860, ORUFI04G13890, ORUFI04G13950, ORUFI04G13960, ORUFI04G13990, ORUFI04G14010, ORUFI04G14030, ORUFI04G14070, ORUFI04G14080, ORUFI04G14100, ORUFI04G14110, ORUFI04G14120, ORUFI04G14130, ORUFI04G14150, ORUFI04G14170, ORUFI04G14220, ORUFI04G14240, ORUFI04G14250, ORUFI04G14260, ORUFI04G14280, ORUFI04G14320,
ORUFI04G14350, ORUFI04G14360, ORUFI04G14370, ORUFI04G14380, ORUFI04G14390, ORUFI04G14400, ORUFI04G14410, ORUFI04G14420, ORUFI04G14430, ORUFI04G14480, ORUFI04G14490, ORUFI04G14500, ORUFI04G14520, ORUFI04G14540, ORUFI04G14550, ORUFI04G14580, ORUFI04G14600, ORUFI04G14610, ORUFI04G14620, ORUFI04G14630, ORUFI04G14640, ORUFI04G14650, ORUFI04G14660, ORUFI04G14680, ORUFI04G14690,
ORUFI04G14760, ORUFI04G14770, ORUFI04G14780, ORUFI04G14790, ORUFI04G14800, ORUFI04G14830, ORUFI04G14840, ORUFI04G14850, ORUFI04G14860, ORUFI04G14870, ORUFI04G14880, ORUFI04G14890, ORUFI04G14910, ORUFI04G14930, ORUFI04G14940, ORUFI04G14950, ORUFI04G14970, ORUFI04G14980, ORUFI04G15010, ORUFI04G15020, ORUFI04G15030, ORUFI04G15080, ORUFI04G15090, ORUFI04G15100, ORUFI04G15120,
ORUFI04G15130, ORUFI04G15140, ORUFI04G15170, ORUFI04G15210, ORUFI04G15230, ORUFI04G15240, ORUFI04G15250, ORUFI04G15270, ORUFI04G15280, ORUFI04G15320, ORUFI04G15340, ORUFI04G15350, ORUFI04G15380, ORUFI04G15430, ORUFI04G15440, ORUFI04G15450, ORUFI04G15460, ORUFI04G15490, ORUFI04G15560, ORUFI04G15580, ORUFI04G15600, ORUFI04G15620, ORUFI04G15660, ORUFI04G15670, ORUFI04G15690,
ORUFI04G15730, ORUFI04G15740, ORUFI04G15770, ORUFI04G15790, ORUFI04G15800, ORUFI04G15830, ORUFI04G15840, ORUFI04G15860, ORUFI04G15900, ORUFI04G15910, ORUFI04G15920, ORUFI04G15930, ORUFI04G15960, ORUFI04G15980, ORUFI04G16030, ORUFI04G16040, ORUFI04G16070, ORUFI04G16080, ORUFI04G16090, ORUFI04G16190, ORUFI04G16210, ORUFI04G16260, ORUFI04G16300, ORUFI04G16310, ORUFI04G16340,
ORUFI04G16350, ORUFI04G16380, ORUFI04G16450, ORUFI04G16460, ORUFI04G16480, ORUFI04G16490, ORUFI04G16500, ORUFI04G16510, ORUFI04G16530, ORUFI04G16550, ORUFI04G16560, ORUFI04G16580, ORUFI04G16620, ORUFI04G16630, ORUFI04G16640, ORUFI04G16670, ORUFI04G16730, ORUFI04G16760, ORUFI04G16780, ORUFI04G16810, ORUFI04G16830, ORUFI04G16910, ORUFI04G16920, ORUFI04G16940, ORUFI04G16970,
ORUFI04G16980, ORUFI04G17000, ORUFI04G17010, ORUFI04G17020, ORUFI04G17040, ORUFI04G17090, ORUFI04G17120, ORUFI04G17130, ORUFI04G17140, ORUFI04G17150, ORUFI04G17160, ORUFI04G17170, ORUFI04G17180, ORUFI04G17190, ORUFI04G17210, ORUFI04G17230, ORUFI04G17340, ORUFI04G17350, ORUFI04G17360, ORUFI04G17390, ORUFI04G17420, ORUFI04G17460, ORUFI04G17480, ORUFI04G17490, ORUFI04G17510,
ORUFI04G17520, ORUFI04G17530, ORUFI04G17540, ORUFI04G17550, ORUFI04G17570, ORUFI04G17590, ORUFI04G17600, ORUFI04G17650, ORUFI04G17660, ORUFI04G17670, ORUFI04G17710, ORUFI04G17800, ORUFI04G17830, ORUFI04G17840, ORUFI04G17880, ORUFI04G17890, ORUFI04G17900, ORUFI04G17910, ORUFI04G17950, ORUFI04G17990, ORUFI04G18000, ORUFI04G18010, ORUFI04G18060, ORUFI04G18070, ORUFI04G18100,
ORUFI04G18130, ORUFI04G18160, ORUFI04G18170, ORUFI04G18190, ORUFI04G18200, ORUFI04G18210, ORUFI04G18240, ORUFI04G18250, ORUFI04G18270, ORUFI04G18290, ORUFI04G18300, ORUFI04G18310, ORUFI04G18320, ORUFI04G18350, ORUFI04G18380, ORUFI04G18390, ORUFI04G18420, ORUFI04G18430, ORUFI04G18440, ORUFI04G18470, ORUFI04G18490, ORUFI04G18530, ORUFI04G18550, ORUFI04G18590, ORUFI04G18610,
ORUFI04G18620, ORUFI04G18630, ORUFI04G18730, ORUFI04G18740, ORUFI04G18790, ORUFI04G18870, ORUFI04G18890, ORUFI04G18900, ORUFI04G18910, ORUFI04G18930, ORUFI04G18960, ORUFI04G18980, ORUFI04G19000, ORUFI04G19030, ORUFI04G19060, ORUFI04G19070, ORUFI04G19110, ORUFI04G19150, ORUFI04G19200, ORUFI04G19250, ORUFI04G19270, ORUFI04G19290, ORUFI04G19300, ORUFI04G19340, ORUFI04G19360,
ORUFI04G19370, ORUFI04G19400, ORUFI04G19420, ORUFI04G19470, ORUFI04G19480, ORUFI04G19500, ORUFI04G19510, ORUFI04G19530, ORUFI04G19550, ORUFI04G19560, ORUFI04G19580, ORUFI04G19610, ORUFI04G19650, ORUFI04G19660, ORUFI04G19680, ORUFI04G19690, ORUFI04G19700, ORUFI04G19710, ORUFI04G19730, ORUFI04G19740, ORUFI04G19770, ORUFI04G19780, ORUFI04G19790, ORUFI04G19810, ORUFI04G19820,
ORUFI04G19830, ORUFI04G19840, ORUFI04G19870, ORUFI04G19890, ORUFI04G19900, ORUFI04G19910, ORUFI04G19920, ORUFI04G19930, ORUFI04G19940, ORUFI04G19950, ORUFI04G19980, ORUFI04G20010, ORUFI04G20040, ORUFI04G20050, ORUFI04G20060, ORUFI04G20070, ORUFI04G20100, ORUFI04G20110, ORUFI04G20120, ORUFI04G20130, ORUFI04G20160, ORUFI04G20180, ORUFI04G20190, ORUFI04G20220, ORUFI04G20230,
ORUFI04G20240, ORUFI04G20250, ORUFI04G20290, ORUFI04G20300, ORUFI04G20350, ORUFI04G20360, ORUFI04G20390, ORUFI04G20430, ORUFI04G20450, ORUFI04G20460, ORUFI04G20480, ORUFI04G20490, ORUFI04G20500, ORUFI04G20510, ORUFI04G20650, ORUFI04G20660, ORUFI04G20690, ORUFI04G20740, ORUFI04G20760, ORUFI04G20810, ORUFI04G20850, ORUFI04G20870, ORUFI04G20930, ORUFI04G20960, ORUFI04G20970,
ORUFI04G20980, ORUFI04G20990, ORUFI04G21000, ORUFI04G21030, ORUFI04G21050, ORUFI04G21060, ORUFI04G21070, ORUFI04G21090, ORUFI04G21120, ORUFI04G21140, ORUFI04G21160, ORUFI04G21180, ORUFI04G21280, ORUFI04G21290, ORUFI04G21330, ORUFI04G21350, ORUFI04G21360, ORUFI04G21470, ORUFI04G21500, ORUFI04G21540, ORUFI04G21570, ORUFI04G21580, ORUFI04G21590, ORUFI04G21600, ORUFI04G21620,
ORUFI04G21650, ORUFI04G21660, ORUFI04G21680, ORUFI04G21690, ORUFI04G21710, ORUFI04G21730, ORUFI04G21760, ORUFI04G21860, ORUFI04G21880, ORUFI04G21910, ORUFI04G21920, ORUFI04G21930, ORUFI04G21990, ORUFI04G22010, ORUFI04G22020, ORUFI04G22060, ORUFI04G22070, ORUFI04G22080, ORUFI04G22140, ORUFI04G22150, ORUFI04G22180, ORUFI04G22210, ORUFI04G22220, ORUFI04G22230, ORUFI04G22250,
ORUFI04G22260, ORUFI04G22300, ORUFI04G22340, ORUFI04G22360, ORUFI04G22370, ORUFI04G22420, ORUFI04G22430, ORUFI04G22450, ORUFI04G22460, ORUFI04G22540, ORUFI04G22560, ORUFI04G22570, ORUFI04G22620, ORUFI04G22640, ORUFI04G22650, ORUFI04G22660, ORUFI04G22690, ORUFI04G22700, ORUFI04G22740, ORUFI04G22750, ORUFI04G22780, ORUFI04G22790, ORUFI04G22800, ORUFI04G22860, ORUFI04G22960,
ORUFI04G22970, ORUFI04G23060, ORUFI04G23080, ORUFI04G23090, ORUFI04G23210, ORUFI04G23230, ORUFI04G23280, ORUFI04G23310, ORUFI04G23350, ORUFI04G23360, ORUFI04G23370, ORUFI04G23380, ORUFI04G23450, ORUFI04G23560, ORUFI04G23580, ORUFI04G23590, ORUFI04G23600, ORUFI04G23620, ORUFI04G23630, ORUFI04G23640, ORUFI04G23670, ORUFI04G23680, ORUFI04G23700, ORUFI04G23740, ORUFI04G23820,
ORUFI04G23870, ORUFI04G23880, ORUFI04G23910, ORUFI04G23930, ORUFI04G24020, ORUFI04G24030, ORUFI04G24050, ORUFI04G24120, ORUFI04G24130, ORUFI04G24140, ORUFI04G24160, ORUFI04G24180, ORUFI04G24190, ORUFI04G24210, ORUFI04G24220, ORUFI04G24240, ORUFI04G24280, ORUFI04G24300, ORUFI04G24380, ORUFI04G24390, ORUFI04G24430, ORUFI04G24440, ORUFI04G24500, ORUFI04G24560, ORUFI04G24570,
ORUFI04G24720, ORUFI04G24760, ORUFI04G24770, ORUFI04G24790, ORUFI04G24800, ORUFI04G24810, ORUFI04G24830, ORUFI04G24850, ORUFI04G24860, ORUFI04G24880, ORUFI04G24890, ORUFI04G24900, ORUFI04G24920, ORUFI04G24970, ORUFI04G25000, ORUFI04G25030, ORUFI04G25050, ORUFI04G25060, ORUFI04G25080, ORUFI04G25110, ORUFI04G25150, ORUFI04G25160, ORUFI04G25270, ORUFI04G25280, ORUFI04G25300,
ORUFI04G25360, ORUFI04G25390, ORUFI04G25400, ORUFI04G25410, ORUFI04G25430, ORUFI04G25460, ORUFI04G25510, ORUFI04G25600, ORUFI04G25610, ORUFI04G25630, ORUFI04G25640, ORUFI04G25670, ORUFI04G25700, ORUFI04G25720, ORUFI04G25750, ORUFI04G25760, ORUFI04G25810, ORUFI04G25820, ORUFI04G25870, ORUFI04G25900, ORUFI04G25910, ORUFI04G25920, ORUFI04G26030, ORUFI04G26050, ORUFI04G26120,
ORUFI04G26130, ORUFI04G26150, ORUFI04G26160, ORUFI04G26170, ORUFI04G26190, ORUFI04G26210, ORUFI04G26240, ORUFI04G26290, ORUFI04G26300, ORUFI04G26310, ORUFI04G26350, ORUFI04G26360, ORUFI04G26370, ORUFI04G26380, ORUFI04G26420, ORUFI04G26440, ORUFI04G26480, ORUFI04G26510, ORUFI04G26520, ORUFI04G26530, ORUFI04G26560, ORUFI04G26580, ORUFI04G26640, ORUFI04G26650, ORUFI04G26670,
ORUFI04G26690, ORUFI04G26700, ORUFI04G26750, ORUFI04G26770, ORUFI04G26820, ORUFI04G26830, ORUFI04G26860, ORUFI04G26910, ORUFI04G26930, ORUFI04G26940, ORUFI04G26960, ORUFI04G27010, ORUFI04G27030, ORUFI04G27080, ORUFI04G27090, ORUFI04G27100, ORUFI04G27110, ORUFI04G27120, ORUFI04G27140, ORUFI04G27150, ORUFI04G27170, ORUFI04G27210, ORUFI04G27240, ORUFI04G27370, ORUFI04G27440,
ORUFI04G27450, ORUFI04G27460, ORUFI04G27580, ORUFI04G27590, ORUFI04G27610, ORUFI04G27620, ORUFI04G27630, ORUFI04G27650, ORUFI04G27680, ORUFI04G27730, ORUFI04G27750, ORUFI04G27810, ORUFI04G27840, ORUFI04G27860, ORUFI04G27870, ORUFI04G27880, ORUFI04G27910, ORUFI04G27990, ORUFI04G28000, ORUFI04G28030, ORUFI04G28040, ORUFI04G28070, ORUFI04G28130, ORUFI04G28160, ORUFI04G28170,
ORUFI04G28210, ORUFI04G28220, ORUFI04G28290, ORUFI04G28300, ORUFI04G28330, ORUFI04G28340, ORUFI04G28360, ORUFI04G28370, ORUFI04G28390, ORUFI04G28420, ORUFI04G28450, ORUFI04G28530, ORUFI04G28540, ORUFI04G28560, ORUFI04G28570, ORUFI04G28580, ORUFI04G28610, ORUFI04G28660, ORUFI04G28690, ORUFI04G28750, ORUFI04G28760, ORUFI04G28770, ORUFI04G28820, ORUFI04G28830, ORUFI04G28860,
ORUFI04G28870, ORUFI04G28910, ORUFI04G28930, ORUFI04G28950, ORUFI04G28990, ORUFI04G29000, ORUFI04G29070, ORUFI04G29090, ORUFI04G29140, ORUFI04G29150, ORUFI04G29160, ORUFI04G29170, ORUFI04G29210, ORUFI04G29220, ORUFI04G29230, ORUFI04G29240, ORUFI04G29260, ORUFI04G29270, ORUFI04G29300, ORUFI04G29320, ORUFI04G29340, ORUFI04G29360, ORUFI04G29380, ORUFI04G29440, ORUFI04G29450,
ORUFI04G29460, ORUFI04G29470, ORUFI04G29550, ORUFI04G29640, ORUFI04G29650, ORUFI04G29670, ORUFI04G29680, ORUFI04G29690, ORUFI04G29700, ORUFI04G29710, ORUFI04G29740, ORUFI04G29760, ORUFI04G29770, ORUFI04G29780, ORUFI04G29820, ORUFI04G29830, ORUFI04G29840, ORUFI04G29850, ORUFI04G29910, ORUFI04G29920, ORUFI04G29930, ORUFI04G29990, ORUFI04G30010, ORUFI04G30020, ORUFI04G30040,
ORUFI04G30050, ORUFI04G30060, ORUFI04G30070, ORUFI04G30080, ORUFI04G30100, ORUFI04G30110, ORUFI04G30130, ORUFI04G30150, ORUFI04G30180, ORUFI04G30200, ORUFI04G30220, ORUFI04G30230, ORUFI04G30320, ORUFI04G30350, ORUFI04G30370, ORUFI04G30390, ORUFI04G30440, ORUFI04G30450, ORUFI04G30490, ORUFI04G30500, ORUFI04G30530, ORUFI04G30540, ORUFI04G30550, ORUFI04G30590, ORUFI04G30600,
ORUFI04G30630, ORUFI04G30640, ORUFI04G30650, ORUFI04G30670, ORUFI04G30680, ORUFI04G30700, ORUFI04G30720, ORUFI04G30730, ORUFI04G30740, ORUFI04G30750, ORUFI04G30800, ORUFI04G30820, ORUFI04G30850, ORUFI04G30870, ORUFI04G30920, ORUFI04G30940, ORUFI04G30970, ORUFI04G30990, ORUFI04G31000, ORUFI04G31020, ORUFI04G31030, ORUFI04G31040, ORUFI04G31060, ORUFI04G31070, ORUFI04G31090,
ORUFI04G31100, ORUFI04G31130, ORUFI04G31150, ORUFI04G31190, ORUFI04G31200, ORUFI04G31210, ORUFI04G31220, ORUFI04G31240, ORUFI04G31250, ORUFI04G31280, ORUFI04G31290, ORUFI04G31320, ORUFI04G31330, ORUFI04G31340, ORUFI04G31360, ORUFI04G31370, ORUFI04G31410, ORUFI04G31470, ORUFI04G31480, ORUFI04G31500, ORUFI04G31510, ORUFI04G31540, ORUFI04G31550, ORUFI04G31560, ORUFI04G31570,
ORUFI04G31600, ORUFI04G31610, ORUFI04G31620, ORUFI04G31650, ORUFI04G31660, ORUFI04G31700, ORUFI04G31720, ORUFI04G31740, ORUFI04G31750, ORUFI04G31770, ORUFI04G31790, ORUFI04G31860, ORUFI04G31890, ORUFI04G31910, ORUFI04G31920, ORUFI04G31930, ORUFI04G31940, ORUFI04G31950, ORUFI04G31970, ORUFI04G32010, ORUFI04G32020, ORUFI04G32040, ORUFI04G32050, ORUFI04G32080, ORUFI04G32090,
ORUFI04G32100, ORUFI04G32110, ORUFI04G32120, ORUFI04G32170, ORUFI04G32240, ORUFI04G32250, ORUFI04G32300, ORUFI04G32330, ORUFI04G32340, ORUFI04G32360, ORUFI04G32440, ORUFI04G32450, ORUFI04G32470, ORUFI04G32480, ORUFI04G32520, ORUFI04G32530, ORUFI04G32560, ORUFI04G32570, ORUFI04G32580, ORUFI04G32600, ORUFI04G32620, ORUFI04G32640, ORUFI04G32670, ORUFI05G00020, ORUFI05G00070,
ORUFI05G00120, ORUFI05G00150, ORUFI05G00170, ORUFI05G00210, ORUFI05G00250, ORUFI05G00280, ORUFI05G00320, ORUFI05G00330, ORUFI05G00350, ORUFI05G00370, ORUFI05G00390, ORUFI05G00450, ORUFI05G00510, ORUFI05G00590, ORUFI05G00630, ORUFI05G00640, ORUFI05G00650, ORUFI05G00660, ORUFI05G00670, ORUFI05G00680, ORUFI05G00690, ORUFI05G00700, ORUFI05G00710, ORUFI05G00750, ORUFI05G00780,
ORUFI05G00800, ORUFI05G00810, ORUFI05G00850, ORUFI05G00870, ORUFI05G00880, ORUFI05G00920, ORUFI05G00930, ORUFI05G00940, ORUFI05G00980, ORUFI05G01010, ORUFI05G01080, ORUFI05G01090, ORUFI05G01110, ORUFI05G01130, ORUFI05G01140, ORUFI05G01170, ORUFI05G01180, ORUFI05G01200, ORUFI05G01210, ORUFI05G01220, ORUFI05G01230, ORUFI05G01260, ORUFI05G01270, ORUFI05G01280, ORUFI05G01290,
ORUFI05G01300, ORUFI05G01310, ORUFI05G01340, ORUFI05G01350, ORUFI05G01360, ORUFI05G01390, ORUFI05G01410, ORUFI05G01460, ORUFI05G01470, ORUFI05G01500, ORUFI05G01520, ORUFI05G01540, ORUFI05G01580, ORUFI05G01600, ORUFI05G01610, ORUFI05G01620, ORUFI05G01640, ORUFI05G01650, ORUFI05G01660, ORUFI05G01670, ORUFI05G01690, ORUFI05G01740, ORUFI05G01750, ORUFI05G01780, ORUFI05G01790,
ORUFI05G01800, ORUFI05G01810, ORUFI05G01820, ORUFI05G01870, ORUFI05G01900, ORUFI05G01910, ORUFI05G01920, ORUFI05G01930, ORUFI05G01940, ORUFI05G01950, ORUFI05G01970, ORUFI05G01980, ORUFI05G01990, ORUFI05G02000, ORUFI05G02030, ORUFI05G02050, ORUFI05G02070, ORUFI05G02080, ORUFI05G02150, ORUFI05G02170, ORUFI05G02180, ORUFI05G02190, ORUFI05G02270, ORUFI05G02310, ORUFI05G02320,
ORUFI05G02330, ORUFI05G02340, ORUFI05G02370, ORUFI05G02400, ORUFI05G02420, ORUFI05G02440, ORUFI05G02460, ORUFI05G02500, ORUFI05G02540, ORUFI05G02590, ORUFI05G02610, ORUFI05G02670, ORUFI05G02690, ORUFI05G02710, ORUFI05G02740, ORUFI05G02760, ORUFI05G02770, ORUFI05G02780, ORUFI05G02800, ORUFI05G02810, ORUFI05G02830, ORUFI05G02870, ORUFI05G02900, ORUFI05G02910, ORUFI05G02920,
ORUFI05G02940, ORUFI05G02950, ORUFI05G03000, ORUFI05G03030, ORUFI05G03060, ORUFI05G03070, ORUFI05G03080, ORUFI05G03090, ORUFI05G03100, ORUFI05G03110, ORUFI05G03120, ORUFI05G03130, ORUFI05G03140, ORUFI05G03160, ORUFI05G03170, ORUFI05G03200, ORUFI05G03210, ORUFI05G03250, ORUFI05G03260, ORUFI05G03270, ORUFI05G03280, ORUFI05G03320, ORUFI05G03330, ORUFI05G03350, ORUFI05G03360,
ORUFI05G03370, ORUFI05G03380, ORUFI05G03390, ORUFI05G03410, ORUFI05G03420, ORUFI05G03430, ORUFI05G03450, ORUFI05G03490, ORUFI05G03510, ORUFI05G03520, ORUFI05G03530, ORUFI05G03550, ORUFI05G03570, ORUFI05G03580, ORUFI05G03590, ORUFI05G03600, ORUFI05G03610, ORUFI05G03620, ORUFI05G03630, ORUFI05G03660, ORUFI05G03670, ORUFI05G03680, ORUFI05G03700, ORUFI05G03710, ORUFI05G03720,
ORUFI05G03740, ORUFI05G03750, ORUFI05G03760, ORUFI05G03770, ORUFI05G03800, ORUFI05G03810, ORUFI05G03830, ORUFI05G03840, ORUFI05G03850, ORUFI05G03870, ORUFI05G03910, ORUFI05G03920, ORUFI05G03930, ORUFI05G03940, ORUFI05G03950, ORUFI05G03960, ORUFI05G04020, ORUFI05G04040, ORUFI05G04050, ORUFI05G04060, ORUFI05G04070, ORUFI05G04080, ORUFI05G04090, ORUFI05G04100, ORUFI05G04110,
ORUFI05G04170, ORUFI05G04190, ORUFI05G04210, ORUFI05G04230, ORUFI05G04240, ORUFI05G04250, ORUFI05G04280, ORUFI05G04300, ORUFI05G04360, ORUFI05G04370, ORUFI05G04400, ORUFI05G04440, ORUFI05G04460, ORUFI05G04560, ORUFI05G04580, ORUFI05G04590, ORUFI05G04600, ORUFI05G04610, ORUFI05G04620, ORUFI05G04630, ORUFI05G04650, ORUFI05G04660, ORUFI05G04730, ORUFI05G04760, ORUFI05G04770,
ORUFI05G04780, ORUFI05G04860, ORUFI05G04870, ORUFI05G04900, ORUFI05G04960, ORUFI05G04970, ORUFI05G04980, ORUFI05G05000, ORUFI05G05040, ORUFI05G05080, ORUFI05G05090, ORUFI05G05100, ORUFI05G05110, ORUFI05G05130, ORUFI05G05140, ORUFI05G05180, ORUFI05G05190, ORUFI05G05240, ORUFI05G05250, ORUFI05G05270, ORUFI05G05320, ORUFI05G05360, ORUFI05G05370, ORUFI05G05380, ORUFI05G05410,
ORUFI05G05420, ORUFI05G05430, ORUFI05G05440, ORUFI05G05460, ORUFI05G05470, ORUFI05G05510, ORUFI05G05580, ORUFI05G05590, ORUFI05G05610, ORUFI05G05620, ORUFI05G05630, ORUFI05G05640, ORUFI05G05650, ORUFI05G05670, ORUFI05G05680, ORUFI05G05710, ORUFI05G05730, ORUFI05G05750, ORUFI05G05770, ORUFI05G05780, ORUFI05G05790, ORUFI05G05800, ORUFI05G05810, ORUFI05G05870, ORUFI05G05910,
ORUFI05G05930, ORUFI05G05960, ORUFI05G05970, ORUFI05G05980, ORUFI05G06040, ORUFI05G06050, ORUFI05G06060, ORUFI05G06070, ORUFI05G06110, ORUFI05G06130, ORUFI05G06160, ORUFI05G06210, ORUFI05G06220, ORUFI05G06230, ORUFI05G06270, ORUFI05G06290, ORUFI05G06300, ORUFI05G06310, ORUFI05G06320, ORUFI05G06350, ORUFI05G06360, ORUFI05G06380, ORUFI05G06400, ORUFI05G06420, ORUFI05G06440,
ORUFI05G06450, ORUFI05G06480, ORUFI05G06540, ORUFI05G06560, ORUFI05G06590, ORUFI05G06640, ORUFI05G06650, ORUFI05G06690, ORUFI05G06700, ORUFI05G06710, ORUFI05G06720, ORUFI05G06810, ORUFI05G06840, ORUFI05G06850, ORUFI05G06860, ORUFI05G06870, ORUFI05G06880, ORUFI05G06900, ORUFI05G06920, ORUFI05G06950, ORUFI05G06970, ORUFI05G06980, ORUFI05G06990, ORUFI05G07020, ORUFI05G07060,
ORUFI05G07070, ORUFI05G07080, ORUFI05G07090, ORUFI05G07130, ORUFI05G07150, ORUFI05G07270, ORUFI05G07300, ORUFI05G07310, ORUFI05G07320, ORUFI05G07330, ORUFI05G07350, ORUFI05G07370, ORUFI05G07380, ORUFI05G07410, ORUFI05G07490, ORUFI05G07500, ORUFI05G07530, ORUFI05G07540, ORUFI05G07550, ORUFI05G07560, ORUFI05G07570, ORUFI05G07620, ORUFI05G07630, ORUFI05G07640, ORUFI05G07740,
ORUFI05G07770, ORUFI05G07780, ORUFI05G07810, ORUFI05G07830, ORUFI05G08010, ORUFI05G08090, ORUFI05G08100, ORUFI05G08130, ORUFI05G08150, ORUFI05G08160, ORUFI05G08180, ORUFI05G08210, ORUFI05G08230, ORUFI05G08300, ORUFI05G08340, ORUFI05G08410, ORUFI05G08440, ORUFI05G08470, ORUFI05G08480, ORUFI05G08500, ORUFI05G08520, ORUFI05G08530, ORUFI05G08560, ORUFI05G08600, ORUFI05G08640,
ORUFI05G08680, ORUFI05G08710, ORUFI05G08720, ORUFI05G08730, ORUFI05G08740, ORUFI05G08790, ORUFI05G08830, ORUFI05G08930, ORUFI05G08970, ORUFI05G08980, ORUFI05G09060, ORUFI05G09120, ORUFI05G09160, ORUFI05G09170, ORUFI05G09180, ORUFI05G09190, ORUFI05G09210, ORUFI05G09240, ORUFI05G09270, ORUFI05G09290, ORUFI05G09300, ORUFI05G09310, ORUFI05G09320, ORUFI05G09330, ORUFI05G09340,
ORUFI05G09370, ORUFI05G09410, ORUFI05G09540, ORUFI05G09580, ORUFI05G09620, ORUFI05G09630, ORUFI05G09640, ORUFI05G09660, ORUFI05G09710, ORUFI05G09770, ORUFI05G09800, ORUFI05G09880, ORUFI05G09900, ORUFI05G09940, ORUFI05G09960, ORUFI05G10000, ORUFI05G10040, ORUFI05G10060, ORUFI05G10090, ORUFI05G10100, ORUFI05G10110, ORUFI05G10130, ORUFI05G10140, ORUFI05G10160, ORUFI05G10170,
ORUFI05G10180, ORUFI05G10210, ORUFI05G10230, ORUFI05G10240, ORUFI05G10250, ORUFI05G10300, ORUFI05G10320, ORUFI05G10330, ORUFI05G10340, ORUFI05G10380, ORUFI05G10410, ORUFI05G10440, ORUFI05G10460, ORUFI05G10490, ORUFI05G10510, ORUFI05G10550, ORUFI05G10600, ORUFI05G10610, ORUFI05G10640, ORUFI05G10730, ORUFI05G10740, ORUFI05G10760, ORUFI05G10860, ORUFI05G10890, ORUFI05G10900,
ORUFI05G10920, ORUFI05G10940, ORUFI05G10950, ORUFI05G10990, ORUFI05G11000, ORUFI05G11010, ORUFI05G11030, ORUFI05G11040, ORUFI05G11060, ORUFI05G11070, ORUFI05G11090, ORUFI05G11100, ORUFI05G11170, ORUFI05G11190, ORUFI05G11200, ORUFI05G11230, ORUFI05G11250, ORUFI05G11280, ORUFI05G11290, ORUFI05G11390, ORUFI05G11400, ORUFI05G11520, ORUFI05G11530, ORUFI05G11550, ORUFI05G11590,
ORUFI05G11610, ORUFI05G11660, ORUFI05G11680, ORUFI05G11690, ORUFI05G11700, ORUFI05G11750, ORUFI05G11790, ORUFI05G11810, ORUFI05G11840, ORUFI05G11850, ORUFI05G11860, ORUFI05G11880, ORUFI05G11890, ORUFI05G11920, ORUFI05G11940, ORUFI05G11960, ORUFI05G12030, ORUFI05G12040, ORUFI05G12050, ORUFI05G12080, ORUFI05G12100, ORUFI05G12110, ORUFI05G12150, ORUFI05G12160, ORUFI05G12210,
ORUFI05G12230, ORUFI05G12240, ORUFI05G12270, ORUFI05G12300, ORUFI05G12330, ORUFI05G12340, ORUFI05G12410, ORUFI05G12420, ORUFI05G12430, ORUFI05G12440, ORUFI05G12450, ORUFI05G12490, ORUFI05G12500, ORUFI05G12510, ORUFI05G12530, ORUFI05G12540, ORUFI05G12580, ORUFI05G12600, ORUFI05G12630, ORUFI05G12640, ORUFI05G12650, ORUFI05G12660, ORUFI05G12670, ORUFI05G12680, ORUFI05G12720,
ORUFI05G12730, ORUFI05G12770, ORUFI05G12780, ORUFI05G12790, ORUFI05G12800, ORUFI05G12830, ORUFI05G12840, ORUFI05G12850, ORUFI05G12890, ORUFI05G12900, ORUFI05G12960, ORUFI05G12970, ORUFI05G13080, ORUFI05G13090, ORUFI05G13110, ORUFI05G13140, ORUFI05G13200, ORUFI05G13220, ORUFI05G13250, ORUFI05G13260, ORUFI05G13270, ORUFI05G13340, ORUFI05G13360, ORUFI05G13390, ORUFI05G13430,
ORUFI05G13450, ORUFI05G13490, ORUFI05G13500, ORUFI05G13520, ORUFI05G13540, ORUFI05G13580, ORUFI05G13590, ORUFI05G13610, ORUFI05G13630, ORUFI05G13640, ORUFI05G13650, ORUFI05G13660, ORUFI05G13670, ORUFI05G13680, ORUFI05G13700, ORUFI05G13740, ORUFI05G13760, ORUFI05G13810, ORUFI05G13820, ORUFI05G13830, ORUFI05G13850, ORUFI05G13870, ORUFI05G13880, ORUFI05G13900, ORUFI05G13920,
ORUFI05G13930, ORUFI05G13940, ORUFI05G13950, ORUFI05G14000, ORUFI05G14020, ORUFI05G14050, ORUFI05G14080, ORUFI05G14110, ORUFI05G14120, ORUFI05G14130, ORUFI05G14150, ORUFI05G14160, ORUFI05G14180, ORUFI05G14190, ORUFI05G14210, ORUFI05G14250, ORUFI05G14260, ORUFI05G14270, ORUFI05G14280, ORUFI05G14330, ORUFI05G14350, ORUFI05G14370, ORUFI05G14390, ORUFI05G14400, ORUFI05G14410,
ORUFI05G14430, ORUFI05G14490, ORUFI05G14510, ORUFI05G14520, ORUFI05G14540, ORUFI05G14550, ORUFI05G14560, ORUFI05G14590, ORUFI05G14600, ORUFI05G14620, ORUFI05G14650, ORUFI05G14670, ORUFI05G14700, ORUFI05G14720, ORUFI05G14760, ORUFI05G14770, ORUFI05G14780, ORUFI05G14810, ORUFI05G14830, ORUFI05G14880, ORUFI05G14890, ORUFI05G14900, ORUFI05G14940, ORUFI05G14950, ORUFI05G14960,
ORUFI05G15000, ORUFI05G15010, ORUFI05G15040, ORUFI05G15080, ORUFI05G15140, ORUFI05G15170, ORUFI05G15180, ORUFI05G15200, ORUFI05G15210, ORUFI05G15220, ORUFI05G15240, ORUFI05G15270, ORUFI05G15280, ORUFI05G15290, ORUFI05G15300, ORUFI05G15340, ORUFI05G15350, ORUFI05G15370, ORUFI05G15380, ORUFI05G15390, ORUFI05G15410, ORUFI05G15420, ORUFI05G15440, ORUFI05G15500, ORUFI05G15510,
ORUFI05G15520, ORUFI05G15530, ORUFI05G15570, ORUFI05G15580, ORUFI05G15590, ORUFI05G15600, ORUFI05G15640, ORUFI05G15650, ORUFI05G15680, ORUFI05G15690, ORUFI05G15700, ORUFI05G15710, ORUFI05G15740, ORUFI05G15770, ORUFI05G15780, ORUFI05G15790, ORUFI05G15800, ORUFI05G15820, ORUFI05G15860, ORUFI05G15880, ORUFI05G15890, ORUFI05G15950, ORUFI05G15960, ORUFI05G15980, ORUFI05G15990,
ORUFI05G16040, ORUFI05G16060, ORUFI05G16070, ORUFI05G16140, ORUFI05G16160, ORUFI05G16170, ORUFI05G16190, ORUFI05G16230, ORUFI05G16270, ORUFI05G16290, ORUFI05G16310, ORUFI05G16360, ORUFI05G16370, ORUFI05G16400, ORUFI05G16410, ORUFI05G16480, ORUFI05G16490, ORUFI05G16500, ORUFI05G16580, ORUFI05G16590, ORUFI05G16600, ORUFI05G16680, ORUFI05G16710, ORUFI05G16720, ORUFI05G16730,
ORUFI05G16760, ORUFI05G16770, ORUFI05G16800, ORUFI05G16850, ORUFI05G16880, ORUFI05G16940, ORUFI05G16960, ORUFI05G16970, ORUFI05G16980, ORUFI05G17010, ORUFI05G17030, ORUFI05G17050, ORUFI05G17110, ORUFI05G17130, ORUFI05G17170, ORUFI05G17180, ORUFI05G17190, ORUFI05G17200, ORUFI05G17230, ORUFI05G17240, ORUFI05G17250, ORUFI05G17310, ORUFI05G17330, ORUFI05G17360, ORUFI05G17370,
ORUFI05G17380, ORUFI05G17420, ORUFI05G17460, ORUFI05G17510, ORUFI05G17540, ORUFI05G17550, ORUFI05G17600, ORUFI05G17610, ORUFI05G17620, ORUFI05G17630, ORUFI05G17650, ORUFI05G17680, ORUFI05G17690, ORUFI05G17700, ORUFI05G17710, ORUFI05G17730, ORUFI05G17770, ORUFI05G17810, ORUFI05G17830, ORUFI05G17840, ORUFI05G17850, ORUFI05G17870, ORUFI05G17880, ORUFI05G17890, ORUFI05G17910,
ORUFI05G17930, ORUFI05G17940, ORUFI05G17950, ORUFI05G17960, ORUFI05G17970, ORUFI05G17980, ORUFI05G17990, ORUFI05G18040, ORUFI05G18070, ORUFI05G18090, ORUFI05G18130, ORUFI05G18150, ORUFI05G18200, ORUFI05G18220, ORUFI05G18230, ORUFI05G18240, ORUFI05G18290, ORUFI05G18310, ORUFI05G18330, ORUFI05G18340, ORUFI05G18350, ORUFI05G18490, ORUFI05G18500, ORUFI05G18530, ORUFI05G18540,
ORUFI05G18550, ORUFI05G18560, ORUFI05G18590, ORUFI05G18600, ORUFI05G18610, ORUFI05G18620, ORUFI05G18630, ORUFI05G18650, ORUFI05G18660, ORUFI05G18690, ORUFI05G18700, ORUFI05G18710, ORUFI05G18720, ORUFI05G18730, ORUFI05G18750, ORUFI05G18760, ORUFI05G18780, ORUFI05G18790, ORUFI05G18800, ORUFI05G18810, ORUFI05G18860, ORUFI05G18880, ORUFI05G18950, ORUFI05G18960, ORUFI05G18970,
ORUFI05G19000, ORUFI05G19020, ORUFI05G19030, ORUFI05G19050, ORUFI05G19060, ORUFI05G19070, ORUFI05G19080, ORUFI05G19180, ORUFI05G19280, ORUFI05G19290, ORUFI05G19330, ORUFI05G19360, ORUFI05G19370, ORUFI05G19380, ORUFI05G19410, ORUFI05G19420, ORUFI05G19430, ORUFI05G19460, ORUFI05G19500, ORUFI05G19520, ORUFI05G19560, ORUFI05G19610, ORUFI05G19630, ORUFI05G19640, ORUFI05G19650

Regulon: ORUFI02G27860 targets
